Organism: Sulfuriroseicoccus oceanibius. Proteins placed by automatic annotation (unreviewed entries).

Sub-pathway: prephenate from chorismate
Step 1 of 1: chorismate mutase (EC 5.4.99.5); prephenate dehydratase (EC 4.2.1.51). Genes: pheA (G3M56_008445, A0A6B3LBY6)
  chorismate = prephenate [RHEA:13897]
  prephenate + H(+) = 3-phenylpyruvate + CO2 + H2O [RHEA:21648]

Pathway: prephenate biosynthesis (metabolic intermediate biosynthesis) in Sulfuriroseicoccus oceanibius.
